Pathway: Sulfoquinovose metabolism - Kovacikia minuta
KEGG pathway kov00566
Organism: Kovacikia minuta (Prokaryotes > Bacteria > Cyanobacteriota > Kovacikia)
The steps and any description are KEGG's general ones. This genome's genes are matched to them by orthology.

[Sulfoquinovosyldiacylglycerol (SQDG) biosynthesis, glucose-1P => SQDG (module M01048, partly present)]
1) D-Glucose 1-phosphate => UDP-glucose. Reaction R00289. No gene is listed for this step.
2) UDP-glucose => UDP-6-sulfoquinovose. UDP-glucose + Sulfite <=> UDP-6-sulfoquinovose + H2O (R05775, EC 3.13.1.1). Catalysed by UDP-sulfoquinovose synthase: K9N68_00900.
3) UDP-6-sulfoquinovose + 1,2-Diacyl-sn-glycerol => Sulfoquinovosyldiacylglycerol. UDP-6-sulfoquinovose + 1,2-Diacyl-sn-glycerol <=> Sulfoquinovosyldiacylglycerol + UDP (R06867). Catalysed by sulfoquinovosyltransferase: K9N68_00905.

[Further reactions]
(2R)-3-Sulfolactate <=> 3-Sulfopyruvate. (2R)-3-Sulfolactate + NAD+ <=> 3-Sulfopyruvate + NADH + H+ (R07136, EC 1.1.1.37). Catalysed by malate dehydrogenase: mdh (K9N68_09925).
